Methionine Metabolism in Solimonas aquatica DSM 25927
Subsystem of EMBL GEMs Solimonas aquatica DSM 25927, a genome-scale metabolic model of Solimonas aquatica DSM 25927. It holds 15 reactions and 12 genes.
The model file names no subsystems; reactions are grouped by the subsystem or pathway that their identifiers have in BiGG, VMH, KEGG or MetaCyc, so a group may be only a fragment of its pathway.

1. Homoserine O trans acetylase (HSERTA), EC 2.3.1.31
   Acetyl-CoA + L-Homoserine <-> CoA + O Acetyl L homoserine  (cytosol)
   Genes: WP_093284360.1 or WP_093284363.1 or (WP_093289134.1 and WP_093289136.1)

2. O acetylhomoserine  thiol  lyase (AHSERL2), EC 2.5.1.49
   Hydrogen sulfide + O Acetyl L homoserine -> Acetate + H+ + L-Homocysteine  (cytosol)
   Genes: WP_093284360.1 or WP_093285094.1

3. Adenosylhomocysteinase (AHCi), EC 3.3.1.1
   S-Adenosyl-L-homocysteine + H2O <-> Adenosine + L-Homocysteine  (cytosol)
   Genes: WP_093282194.1

4. Methionine synthase (METS), EC 2.1.1.13
   5-Methyltetrahydrofolate + L-Homocysteine -> H+ + L-Methionine + 5,6,7,8-Tetrahydrofolate  (cytosol)
   Genes: WP_093288942.1

5. Methionine adenosyltransferase (METAT), EC 2.5.1.6
   ATP + H2O + L-Methionine -> S-Adenosyl-L-methionine + Phosphate + Diphosphate  (cytosol)
   Genes: WP_093282205.1

6. Cytosine 5 methyltransferase (CYTOM), EC 2.1.1.37
   S-Adenosyl-L-methionine + Cytosine <-> S-Adenosyl-L-homocysteine + H+ + 5-Methylcytosine  (cytosol)

7. Methionine oxidation (spontaneous) (METOX1s)
   Hydrogen peroxide + L-Methionine -> H2O + L-Methionine Sulfoxide  (cytosol)
   Genes: none (spontaneous)

8. L-methionine-S-oxide reductase (METSOXR1), EC 1.8.4.14
   L-Methionine Sulfoxide + Reduced thioredoxin -> H2O + L-Methionine + Oxidized thioredoxin  (cytosol)
   Genes: WP_093288360.1

9. Methionine oxidation 2 (spontaneous) (METOX2s)
   Hydrogen peroxide + L-Methionine -> H2O + L-methionine-R-sulfoxide  (cytosol)
   Genes: none (spontaneous)

10. L-methionine-R-sulfoxide reductase (METSOXR2), EC 1.8.4.14
   L-methionine-R-sulfoxide + Reduced thioredoxin -> H2O + L-Methionine + Oxidized thioredoxin  (cytosol)
   Genes: WP_093288360.1 or (WP_093284518.1 and WP_093285466.1) or (WP_093284518.1 and WP_093289631.1)

11. METS (METS_1), EC 2.1.1.13
   5-Methyltetrahydrofolate + L-Homocysteine -> L-Methionine + 5,6,7,8-Tetrahydrofolate  (cytosol)
   Genes: WP_093288942.1

12. Homoserine O-succinyltransferase (HSST), EC 2.3.1.46
   L-Homoserine + Succinyl-CoA -> CoA + O-Succinyl-L-homoserine  (cytosol)

13. O-succinylhomoserine lyase (L-cysteine) (SHSL1), EC 2.5.1.48
   L-Cysteine + O-Succinyl-L-homoserine -> L-Cystathionine + H+ + Succinate  (cytosol)
   Genes: WP_093284360.1

14. Cystathionine b-lyase (CYSTL), EC 4.4.1.8
   L-Cystathionine + H2O -> L-Homocysteine + Ammonium + Pyruvate  (cytosol)
   Genes: WP_093284360.1

15. O-succinylhomoserine lyase (H2S) (SHSL2r), EC 2.5.1.48
   Hydrogen sulfide + O-Succinyl-L-homoserine -> H+ + L-Homocysteine + Succinate  (cytosol)
   Genes: WP_093284360.1

Genes: WP_093282194.1, WP_093284360.1, WP_093285094.1, WP_093284363.1, WP_093289134.1, WP_093289136.1, WP_093282205.1, WP_093288942.1, WP_093288360.1, WP_093284518.1, WP_093285466.1, WP_093289631.1